Listeria innocua 2012L-5520

Carbohydrate-active enzymes of this genome, by CAZy family (locus or protein name [GenBank protein]).
Taxonomy ID: 1642
Lineage: cellular organisms; Bacteria; Bacillati; Bacillota; Bacilli; Caryophanales; Listeriaceae; Listeria
Glycoside Hydrolases (GH) in 48 proteins; GlycosylTransferases (GT) in 18 proteins; Carbohydrate Esterases (CE) in 3 proteins; Auxiliary Activitys (AA) in 1 proteins; Carbohydrate-Binding Modules (CBM) in 12 proteins

GH1
  MXK52_13170 [UVD65774.1]
  MXK52_12640 [UVD65673.1]
  MXK52_00315 [UVD66026.1]
  MXK52_00355 [UVD66033.1]
  MXK52_00580 [UVD66076.1]
  MXK52_00795 [UVD66115.1]
  MXK52_00510 [UVD66064.1]
  MXK52_03465 [UVD66612.1]
  MXK52_01835 [UVD66313.1]
GH3
  MXK52_12710 [UVD65686.1]
  MXK52_07555 [UVD64735.1]
GH4
  MXK52_01575 [UVD66263.1]
  MXK52_10455 [UVD65285.1]
  MXK52_01645 [UVD66276.1]
GH13
  MXK52_12505 [UVD65648.1]
  MXK52_13025 [UVD65746.1]
  MXK52_14165 [UVD65951.1]
  MXK52_03165 [UVD66558.1]
  MXK52_05030 (TreC) [UVD66902.1]
GH18
  MXK52_08350 (ChiA) [UVD64886.1]
GH18+CBM5
  MXK52_13840 (ChiB) [UVD67395.1]
GH23
  MXK52_02530 [UVD66441.1]
GH31
  MXK52_14155 [UVD65949.1]
  MXK52_14160 [UVD65950.1]
GH31+CBM35
  MXK52_11010 [UVD65369.1]
GH31+CBM35+CBM35+CBM61
  MXK52_11000 [UVD65367.1]
GH38
  MXK52_12500 [UVD65647.1]
  MXK52_00945 (MngB) [UVD66145.1]
  MXK52_01065 [UVD66166.1]
  MXK52_09015 [UVD65013.1]
  MXK52_09010 [UVD65012.1]
GH65
  MXK52_12990 [UVD65739.1]
  MXK52_09550 [UVD65117.1]
GH73
  MXK52_11760 [UVD65504.1]
  MXK52_09985 [UVD65196.1]
  MXK52_04220 [UVD66755.1]
  MXK52_04820 [UVD67341.1]
  MXK52_04815 [UVD67340.1]
GH73+CBM50+CBM50+CBM50+CBM50
  MXK52_12255 [UVD65601.1]
GH76
  MXK52_02710 [UVD66476.1]
GH94
  MXK52_07550 [UVD64734.1]
GH125
  MXK52_02690 [UVD66473.1]
  MXK52_09005 [UVD65011.1]
GH126
  MXK52_08505 [UVD64915.1]
GH130
  MXK52_03175 [UVD66560.1]
GH170
  MXK52_07500 [UVD64724.1]
GHnc
  MXK52_12930 [UVD65727.1]
GT2
  MXK52_01610 [UVD66270.1]
  MXK52_04230 [UVD66757.1]
  MXK52_02385 [UVD66413.1]
  MXK52_04255 [UVD66762.1]
  MXK52_04240 [UVD66759.1]
  MXK52_03540 [UVD66627.1]
GT4
  MXK52_11555 [UVD65471.1]
  MXK52_11550 [UVD65470.1]
GT26
  MXK52_11385 [UVD65438.1]
GT28
  MXK52_09105 (MurG) [UVD65030.1]
GT51
  MXK52_10115 [UVD65222.1]
  MXK52_08400 [UVD64895.1]
GT108
  MXK52_03170 [UVD66559.1]
GT119
  MXK52_10910 (RodA) [UVD65350.1]
  MXK52_10915 (RodA) [UVD65351.1]
  MXK52_04190 [UVD66749.1]
  MXK52_12240 [UVD65598.1]
  MXK52_12235 [UVD65597.1]
CE4
  MXK52_01010 [UVD66157.1]
CE9
  MXK52_03660 (NagA) [UVD66648.1]
  MXK52_09485 (NagA) [UVD65105.1]
AA10+CBM5+CBM5
  MXK52_11120 [UVD65389.1]
CBM16
  MXK52_01090 [UVD66171.1]
CBM34+GH13
  MXK52_09575 [UVD65122.1]
CBM50
  MXK52_03245 [UVD66574.1]
  MXK52_08645 [UVD64943.1]
CBM50+CBM50
  MXK52_11390 [UVD65439.1]
  MXK52_01870 [UVD66318.1]